Pathway: D-Amino acid metabolism - Candidatus Sulfidibacterium hydrothermale
KEGG pathway shyr00470
Organism: Candidatus Sulfidibacterium hydrothermale (Prokaryotes > Bacteria > Bacteroidota > Sulfidibacterium)
Genes are placed on KEGG's reference pathway by orthology. The organism may not use every step.
Class: Metabolism > Metabolism of other amino acids

Reactions
* L-Alanine <=> D-Alanine (R00401, EC 5.1.1.1). Catalysed by Alr-MurF fusion protein: LA303_04980.
* D-Alanine => D-Alanyl-D-alanine. ATP + 2 D-Alanine <=> ADP + Orthophosphate + D-Alanyl-D-alanine (R01150, EC 6.3.2.4). Catalysed by D-alanine-D-alanine ligase: LA303_04675.
* D-Glutamine => D-Glutamate. D-Glutamine + H2O <=> D-Glutamate + Ammonia (R01579, EC 3.5.1.2). Catalysed by glutaminase: LA303_03065.
* D-Glutamate => UDP-N-acetylmuramoyl-L-alanyl-D-glutamate. ATP + UDP-N-acetylmuramoyl-L-alanine + D-Glutamate <=> ADP + Orthophosphate + UDP-N-acetylmuramoyl-L-alanyl-D-glutamate (R02783, EC 6.3.2.9). Catalysed by UDP-N-acetylmuramoylalanine--D-glutamate ligase: murD (LA303_03570), murD (LA303_08770).
* N-Acetyl-D-glutamate <=> N-Acetyl-L-glutamate (R13097, EC 5.1.1.25). Catalysed by L-Ala-D/L-Glu epimerase / N-acetyl-D-glutamate racemase: LA303_11275, LA303_11310.
* L-Glutamate <=> D-Glutamate (R00260, EC 5.1.1.3). Catalysed by glutamate racemase: LA303_02870.
* L-Ornithine <=> D-Ornithine (R00672, EC 5.1.1.12). Catalysed by ornithine racemase: LA303_06475.
* L-Proline <=> D-Proline (R01255, EC 5.1.1.4). Catalysed by proline racemase: LA303_10990.
* LL-2,6-Diaminoheptanedioate <=> meso-2,6-Diaminoheptanedioate (R02735, EC 5.1.1.7). Catalysed by diaminopimelate epimerase: dapF (LA303_04750).
* meso-2,6-Diaminoheptanedioate => L-Lysine. meso-2,6-Diaminoheptanedioate <=> L-Lysine + CO2 (R00451, EC 4.1.1.20). Catalysed by diaminopimelate decarboxylase: lysA (LA303_11320).
